Organism: Rhabdornis inornatus. Proteins placed by automatic annotation (unreviewed entries).

Member: tetrahydrofolate synthase (EC 6.3.2.17). Genes: Fpgs (RHAINO_R09660, A0A7K9L4H0)
  (6S)-5,6,7,8-tetrahydrofolyl-(gamma-L-Glu)(n) + L-glutamate + ATP = (6S)-5,6,7,8-tetrahydrofolyl-(gamma-L-Glu)(n+1) + ADP + phosphate + H(+) [RHEA:10580]

Pathway: tetrahydrofolylpolyglutamate biosynthesis (cofactor biosynthesis) in Rhabdornis inornatus.
